One subsystem of EMBL GEMs Sporosarcina ureae P17a, a genome-scale metabolic model of Sporosarcina ureae P17a: 3 reactions and 2 genes.
The model file names no subsystems; reactions are grouped by the subsystem or pathway that their identifiers have in BiGG, VMH, KEGG or MetaCyc, so a group may be only a fragment of its pathway.

- ATP + (R)-Glycerate → 3-Phospho-D-glycerate + ADP + H+ in the cytosol. Glycerate kinase (EC 2.7.1.31), encoded by WP_083034818.1.
- Glyoxylate + H+ + NADH → Glycolate + NAD+ in the cytosol. Glycolate dehydrogenase (NAD) (EC 1.1.1.79), encoded by WP_083031463.1.
- Glyoxylate + H+ + NADPH → Glycolate + NADP+ in the cytosol. Glycolate dehydrogenase (NADP) (EC 1.1.1.79), encoded by WP_083031463.1.

Genes: WP_083034818.1, WP_083031463.1

Subsystem: Glyoxylate Metabolism